Prephenate biosynthesis in Lepidopterella palustris CBS 459.81

Class: Metabolic intermediate biosynthesis. Proteins placed by automatic annotation (unreviewed entries).

Sub-pathway: prephenate from chorismate
Step 1 of 1: chorismate mutase (EC 5.4.99.5). Genes: K432DRAFT_347136 (A0A8E2JIM3)
  chorismate = prephenate [RHEA:13897]
